Organism: Oryza sativa Japonica Group
Source: MapMan bin assignment (MapMan store resource 541)

Genes assigned to this bin (1):
- LOC4345791 (putative clathrin assembly protein At1g25240)

MapMan bin: Vesicle trafficking > multi-pathway trafficking regulation > clathrin coated vesicle (CCV) machinery > CCV accessory factor activities > clathrin assembly protein (PICALM9)
Identifier: 22.5.1.8.5
Parent bin: Vesicle trafficking > multi-pathway trafficking regulation > clathrin coated vesicle (CCV) machinery > CCV accessory factor activities
